DUMP biosynthesis in Flavobacterium caeni

Class: Pyrimidine metabolism. Proteins placed by automatic annotation (unreviewed entries).

Sub-pathway: dUMP from dCTP (dUTP route)
Step 2 of 2: dUTP diphosphatase (EC 3.6.1.23). Genes: dut (SAMN02927903_03190, A0A1G5KAI2)
  dUTP + H2O = dUMP + diphosphate + H(+) [RHEA:10248]
